One subsystem of EMBL GEMs Nocardiopsis trehalosi NBRC 14201, a genome-scale metabolic model of Nocardiopsis trehalosi NBRC 14201: 106 reactions and 39 genes.
The model file names no subsystems; reactions are grouped by the subsystem or pathway that their identifiers have in BiGG, VMH, KEGG or MetaCyc, so a group may be only a fragment of its pathway.

reaction | equation | compartment | EC | gene rule | PMID
3-oxoacyl-[acyl-carrier-protein] reductase (n-C4:0) | Acetoacetyl-ACP + H+ + NADPH <=> (3R)-3-Hydroxyacyl-[acyl-carrier protein] + NADP+ | cytosol | 1.1.1.100 | WP_067970150.1 or WP_067970345.1 or WP_067970644.1 or WP_067971103.1 | -
3-hydroxyacyl-[acyl-carrier-protein] dehydratase (n-C4:0) | (3R)-3-Hydroxyacyl-[acyl-carrier protein] => But-2-enoyl-[acyl-carrier protein] + H2O | cytosol | 4.2.1.58 | - | -
Enoyl-[acyl-carrier-protein] reductase (NADH) (n-C4:0) | But-2-enoyl-[acyl-carrier protein] + H+ + NADH => Butyryl-ACP (n-C4:0ACP) + NAD+ | cytosol | 2.3.1.- | - | -
3-oxoacyl-[acyl-carrier-protein] synthase (n-C6:0) | Butyryl-ACP (n-C4:0ACP) + H+ + Malonyl-[acyl-carrier protein] => 3-Oxohexanoyl-[acyl-carrier protein] + Acyl carrier protein + CO2 | cytosol | 2.3.1.86 | WP_067964295.1 or WP_067972621.1 | -
3-oxoacyl-[acyl-carrier-protein] reductase (n-C6:0) | 3-Oxohexanoyl-[acyl-carrier protein] + H+ + NADPH <=> (R)-3-Hydroxyhexanoyl-[acyl-carrier protein] + NADP+ | cytosol | 2.3.1.86 | WP_067970150.1 or WP_067970345.1 or WP_067970644.1 or WP_067971103.1 | -
3-hydroxyacyl-[acyl-carrier-protein] dehydratase (n-C6:0) | (R)-3-Hydroxyhexanoyl-[acyl-carrier protein] => H2O + Trans-Hex-2-enoyl-[acyl-carrier protein] | cytosol | 4.2.1.59 | - | -
Enoyl-[acyl-carrier-protein] reductase (NADPH) (n-C6:0) | H+ + NADPH + Trans-Hex-2-enoyl-[acyl-carrier protein] => Hexanoyl-ACP (n-C6:0ACP) + NADP+ | cytosol | 2.3.1.86 | - | -
3-oxoacyl-[acyl-carrier-protein] synthase (n-C8:0) | H+ + Hexanoyl-ACP (n-C6:0ACP) + Malonyl-[acyl-carrier protein] => 3-Oxooctanoyl-[acyl-carrier protein] + Acyl carrier protein + CO2 | cytosol | 2.3.1.86 | WP_067964295.1 or WP_067972621.1 | -
3-oxoacyl-[acyl-carrier-protein] reductase (n-C8:0) | 3-Oxooctanoyl-[acyl-carrier protein] + H+ + NADPH <=> (R)-3-Hydroxyoctanoyl-[acyl-carrier protein] + NADP+ | cytosol | 2.3.1.86 | WP_067970150.1 or WP_067970345.1 or WP_067970644.1 or WP_067971103.1 | -
Acyl-[acyl-carrier-protein] synthetase (n-C14:0) | Acyl carrier protein + ATP + Tetradecanoate (n-C14:0) => AMP + Myristoyl-ACP (n-C14:0ACP) + Diphosphate | cytosol | 6.2.1.20 | WP_067973221.1 or WP_067975415.1 | -
3-oxoacyl-[acyl-carrier-protein] synthase (n-C16:0) | H+ + Malonyl-[acyl-carrier protein] + Myristoyl-ACP (n-C14:0ACP) => 3-Oxohexadecanoyl-[acyl-carrier protein] + Acyl carrier protein + CO2 | cytosol | 2.3.1.86 | WP_067964295.1 or WP_067972621.1 | -
3-oxoacyl-[acyl-carrier-protein] reductase (n-C16:0) | 3-Oxohexadecanoyl-[acyl-carrier protein] + H+ + NADPH <=> R-3-hydroxypalmitoyl-[acyl-carrier protein] + NADP+ | cytosol | 2.3.1.86 | WP_067970150.1 or WP_067970345.1 or WP_067970644.1 or WP_067971103.1 | -
3-hydroxyacyl-[acyl-carrier-protein] dehydratase (n-C16:0) | R-3-hydroxypalmitoyl-[acyl-carrier protein] => H2O + Trans-Hexadec-2-enoyl-[acyl-carrier protein] | cytosol | 4.2.1.59 | - | -
Enoyl-[acyl-carrier-protein] reductase (NADH) (n-C16:0) | H+ + NADH + Trans-Hexadec-2-enoyl-[acyl-carrier protein] => NAD+ + Palmitoyl-ACP (n-C16:0ACP) | cytosol | 1.3.1.9 | - | -
3-oxoacyl-[acyl-carrier-protein] synthase (n-C18:0) | H+ + Malonyl-[acyl-carrier protein] + Palmitoyl-ACP (n-C16:0ACP) => 3-Oxooctadecanoyl-[acyl-carrier protein] + Acyl carrier protein + CO2 | cytosol | 2.3.1.41 | WP_067964295.1 or WP_067972621.1 | -
3-oxoacyl-[acyl-carrier-protein] reductase (n-C18:0) | 3-Oxooctadecanoyl-[acyl-carrier protein] + H+ + NADPH <=> (R)-3-Hydroxyoctadecanoyl-[acyl-carrier protein] + NADP+ | cytosol | 1.1.1.100 | WP_067970150.1 or WP_067970345.1 or WP_067970644.1 or WP_067971103.1 | -
3-hydroxyacyl-[acyl-carrier-protein] dehydratase (n-C18:0) | (R)-3-Hydroxyoctadecanoyl-[acyl-carrier protein] => H2O + Trans-octadec-2-enoyl-[acyl-carrier protein] | cytosol | 4.2.1.61 | - | -
Enoyl-[acyl-carrier-protein] reductase (NADH) (n-C18:0) | H+ + NADH + Trans-octadec-2-enoyl-[acyl-carrier protein] => NAD+ + Octadecanoyl-ACP (n-C18:0ACP) | cytosol | 1.3.1.9 | - | -
Acyl-[acyl-carrier-protein] synthetase  (n-C14:1) | Acyl carrier protein + ATP + Tetradecenoate (n-C14:1) => AMP + Diphosphate + Cis-tetradec-7-enoyl-[acyl-carrier protein] (n-C14:1) | cytosol | 6.2.1.20 | WP_067973221.1 or WP_067975415.1 | -
3-oxoacyl-[acyl-carrier-protein] synthase (n-C16:1) | H+ + Malonyl-[acyl-carrier protein] + Cis-tetradec-7-enoyl-[acyl-carrier protein] (n-C14:1) => 3-oxo-cis-palm-9-eoyl-[acyl-carrier protein] + Acyl carrier protein + CO2 | cytosol | 2.3.1.41 | WP_067964295.1 or WP_067972621.1 | -
3-oxoacyl-[acyl-carrier-protein] reductase (n-C16:1) | 3-oxo-cis-palm-9-eoyl-[acyl-carrier protein] + H+ + NADPH => (R)-3-hydroxy-cis-palm-9-eoyl-[acyl-carrier protein] + NADP+ | cytosol | 1.1.1.100 | WP_067970150.1 or WP_067970345.1 or WP_067970644.1 or WP_067971103.1 | -
3-hydroxyacyl-[acyl-carrier-protein] dehydratase (n-C16:1) | (R)-3-hydroxy-cis-palm-9-eoyl-[acyl-carrier protein] => H2O + Trans-3-cis-9-palmitoleoyl-[acyl-carrier protein] | cytosol | 4.2.1.61 | - | -
Enoyl-[acyl-carrier-protein] reductase (NADPH) (n-C16:1) | H+ + NADPH + Trans-3-cis-9-palmitoleoyl-[acyl-carrier protein] => Cis-hexadec-9-enoyl-[acyl-carrier protein] (n-C16:1) + NADP+ | cytosol | 1.3.1.10 | - | -
3-oxoacyl-[acyl-carrier-protein] synthase (n-C18:1) | H+ + Cis-hexadec-9-enoyl-[acyl-carrier protein] (n-C16:1) + Malonyl-[acyl-carrier protein] => 3-oxo-cis-vacc-11-enoyl-[acyl-carrier protein] + Acyl carrier protein + CO2 | cytosol | 2.3.1.179 | WP_067964295.1 or WP_067972621.1 | -
3-oxoacyl-[acyl-carrier-protein] reductase (n-C18:1) | 3-oxo-cis-vacc-11-enoyl-[acyl-carrier protein] + H+ + NADPH => (R)-3-hydroxy-cis-vacc-11-enoyl-[acyl-carrier protein] + NADP+ | cytosol | 1.1.1.100 | WP_067970150.1 or WP_067970345.1 or WP_067970644.1 or WP_067971103.1 | -
3-hydroxyacyl-[acyl-carrier-protein] dehydratase (n-C18:1) | (R)-3-hydroxy-cis-vacc-11-enoyl-[acyl-carrier protein] => H2O + Trans-3-cis-11-vacceoyl-[acyl-carrier protein] | cytosol | 4.2.1.61 | - | -
Enoyl-[acyl-carrier-protein] reductase (NADH) (n-C18:1) | H+ + NADH + Trans-3-cis-11-vacceoyl-[acyl-carrier protein] => NAD+ + Cis-octadec-11-enoyl-[acyl-carrier protein] (n-C18:1) | cytosol | 1.3.1.9 | - | -
Acyl-[acyl-carrier-protein] synthetase  (n-C16:0) | Acyl carrier protein + ATP + Hexadecanoate (n-C16:0) => AMP + Palmitoyl-ACP (n-C16:0ACP) + Diphosphate | cytosol | 6.2.1.20 | WP_067973221.1 or WP_067975415.1 | -
Acyl-[acyl-carrier-protein] synthetase  (n-C16:1) | Acyl carrier protein + ATP + Hexadecenoate (n-C16:1) => AMP + Cis-hexadec-9-enoyl-[acyl-carrier protein] (n-C16:1) + Diphosphate | cytosol | - | WP_067973221.1 or WP_067975415.1 | -
Acyl-[acyl-carrier-protein] synthetase  (n-C18:1) | Acyl carrier protein + ATP + Octadecenoate (n-C18:1) => AMP + Cis-octadec-11-enoyl-[acyl-carrier protein] (n-C18:1) + Diphosphate | cytosol | - | WP_067973221.1 or WP_067975415.1 | -
Acyl-[acyl-carrier-protein] synthetase  (n-C18:0) | Acyl carrier protein + ATP + Octadecanoate (n-C18:0) => AMP + Octadecanoyl-ACP (n-C18:0ACP) + Diphosphate | cytosol | 6.2.1.20 | WP_067973221.1 or WP_067975415.1 | -
Acyl-[acyl-carrier-protein] synthetase  (n-C12:0) | Acyl carrier protein + ATP + Dodecanoate (n-C12:0) => AMP + Dodecanoyl-ACP (n-C12:0ACP) + Diphosphate | cytosol | 6.2.1. | WP_067973221.1 or WP_067975415.1 | -
3-oxoacyl-[acyl-carrier-protein] synthase (n-C14:0) | Dodecanoyl-ACP (n-C12:0ACP) + H+ + Malonyl-[acyl-carrier protein] => 3-Oxotetradecanoyl-[acyl-carrier protein] + Acyl carrier protein + CO2 | cytosol | 2.3.1.86 | WP_067964295.1 or WP_067972621.1 | -
3-oxoacyl-[acyl-carrier-protein] reductase (n-C14:0) | 3-Oxotetradecanoyl-[acyl-carrier protein] + H+ + NADPH <=> (R)-3-Hydroxytetradecanoyl-[acyl-carrier protein] + NADP+ | cytosol | 2.3.1.86 | WP_067970150.1 or WP_067970345.1 or WP_067970644.1 or WP_067971103.1 | -
Acyl-[acyl-carrier-protein] synthetase  (n-C10:0) | Acyl carrier protein + ATP + Decanoate (n-C10:0) => AMP + Decanoyl-ACP (n-C10:0ACP) + Diphosphate | cytosol | 6.2.1.20 | WP_067973221.1 or WP_067975415.1 | -
3-oxoacyl-[acyl-carrier-protein] synthase (n-C12:0) | Decanoyl-ACP (n-C10:0ACP) + H+ + Malonyl-[acyl-carrier protein] => 3-Oxododecanoyl-[acyl-carrier protein] + Acyl carrier protein + CO2 | cytosol | 2.3.1.86 | WP_067964295.1 or WP_067972621.1 | -
3-oxoacyl-[acyl-carrier-protein] reductase (n-C12:0) | 3-Oxododecanoyl-[acyl-carrier protein] + H+ + NADPH <=> (R)-3-Hydroxydodecanoyl-[acyl-carrier protein] + NADP+ | cytosol | 2.3.1.86 | WP_067970150.1 or WP_067970345.1 or WP_067970644.1 or WP_067971103.1 | -
Acyl-[acyl-carrier-protein] synthetase  (n-C8:0) | Acyl carrier protein + ATP + Octanoate (n-C8:0) => AMP + Octanoyl-ACP (n-C8:0ACP) + Diphosphate | cytosol | 6.2.1. | WP_067973221.1 or WP_067975415.1 | -
3-oxoacyl-[acyl-carrier-protein] synthase (n-C10:0) | H+ + Malonyl-[acyl-carrier protein] + Octanoyl-ACP (n-C8:0ACP) => 3-Oxodecanoyl-[acyl-carrier protein] + Acyl carrier protein + CO2 | cytosol | 2.3.1.86 | WP_067964295.1 or WP_067972621.1 | -
3-oxoacyl-[acyl-carrier-protein] reductase (n-C10:0) | 3-Oxodecanoyl-[acyl-carrier protein] + H+ + NADPH <=> (R)-3-Hydroxydecanoyl-[acyl-carrier protein] + NADP+ | cytosol | 2.3.1.86 | WP_067970150.1 or WP_067970345.1 or WP_067970644.1 or WP_067971103.1 | -
3-hydroxyacyl-[acyl-carrier-protein] dehydratase (n-C10:0) | (R)-3-Hydroxydecanoyl-[acyl-carrier protein] => H2O + Trans-Dec-2-enoyl-[acyl-carrier protein] | cytosol | 4.2.1.59 | - | -
Trans-2-decenoyl-ACP isomerase | Trans-Dec-2-enoyl-[acyl-carrier protein] <=> Cis-dec-3-enoyl-[acyl-carrier protein] (n-C10:1) | cytosol | - | - | -
3-oxoacyl-[acyl-carrier-protein] synthase (n-C12:1) | Cis-dec-3-enoyl-[acyl-carrier protein] (n-C10:1) + H+ + Malonyl-[acyl-carrier protein] => 3-oxo-cis-dodec-5-enoyl-[acyl-carrier protein] + Acyl carrier protein + CO2 | cytosol | 2.3.1.41 | WP_067964295.1 or WP_067972621.1 | -
3-oxoacyl-[acyl-carrier-protein] reductase (n-C12:1) | 3-oxo-cis-dodec-5-enoyl-[acyl-carrier protein] + H+ + NADPH => (R)-3-hydroxy-cis-dodec-5-enoyl-[acyl-carrier protein] + NADP+ | cytosol | 1.1.1.100 | WP_067970150.1 or WP_067970345.1 or WP_067970644.1 or WP_067971103.1 | -
3-hydroxyacyl-[acyl-carrier-protein] dehydratase (n-C12:1) | (R)-3-hydroxy-cis-dodec-5-enoyl-[acyl-carrier protein] => H2O + Trans-3-cis-5-dodecenoyl-[acyl-carrier protein] | cytosol | 4.2.1.61 | - | -
Enoyl-[acyl-carrier-protein] reductase (NADH) (n-C12:1) | H+ + NADH + Trans-3-cis-5-dodecenoyl-[acyl-carrier protein] => Cis-dodec-5-enoyl-[acyl-carrier protein] (n-C12:1) + NAD+ | cytosol | 1.3.1.9 | - | -
3-oxoacyl-[acyl-carrier-protein] synthase (n-C14:1) | Cis-dodec-5-enoyl-[acyl-carrier protein] (n-C12:1) + H+ + Malonyl-[acyl-carrier protein] => 3-oxo-cis-myristol-7-eoyl-[acyl-carrier protein] + Acyl carrier protein + CO2 | cytosol | 2.3.1.41 | WP_067964295.1 or WP_067972621.1 | -
3-oxoacyl-[acyl-carrier-protein] reductase (n-C14:1) | 3-oxo-cis-myristol-7-eoyl-[acyl-carrier protein] + H+ + NADPH => (R)-3-hydroxy-cis-myristol-7-eoyl-[acyl-carrier protein] + NADP+ | cytosol | 1.1.1.100 | WP_067970150.1 or WP_067970345.1 or WP_067970644.1 or WP_067971103.1 | -
3-hydroxyacyl-[acyl-carrier-protein] dehydratase (n-C14:1) | (R)-3-hydroxy-cis-myristol-7-eoyl-[acyl-carrier protein] => H2O + Trans-3-cis-7-myristoleoyl-[acyl-carrier protein] | cytosol | 4.2.1.61 | - | -
Enoyl-[acyl-carrier-protein] reductase (NADPH) (n-C14:1) | H+ + NADPH + Trans-3-cis-7-myristoleoyl-[acyl-carrier protein] => NADP+ + Cis-tetradec-7-enoyl-[acyl-carrier protein] (n-C14:1) | cytosol | 1.3.1.10 | - | -
D-alanine-D-alanine ligase (reversible) | 2 D-Alanine + ATP <=> ADP + D-Alanyl-D-alanine + H+ + Phosphate | cytosol | 6.3.2.4 | WP_067965903.1 or WP_067966879.1 | -
UDP-N-acetylmuramoyl-L-alanyl-D-glutamyl-meso-2,6-diaminopimeloyl-D-alanyl-D-alanine synthetase | D-Alanyl-D-alanine + ATP + UDP-N-acetylmuramoyl-L-alanyl-D-gamma-glutamyl-meso-2,6-diaminopimelate => ADP + H+ + Phosphate + UDP-N-acetylmuramoyl-L-alanyl-D-glutamyl-meso-2,6-diaminopimeloyl-D-alanyl-D-alanine | cytosol | 6.3.2.10 | WP_067967394.1 | -
Phospho-N-acetylmuramoyl-pentapeptide-transferase (meso-2,6-diaminopimelate) | Undecaprenyl phosphate + UDP-N-acetylmuramoyl-L-alanyl-D-glutamyl-meso-2,6-diaminopimeloyl-D-alanyl-D-alanine => Undecaprenyl-diphospho-N-acetylmuramoyl-L-alanyl-D-glutamyl-meso-2,6-diaminopimeloyl-D-alanyl-D-alanine + UMP | cytosol | 2.7.8.13 | WP_067967397.1 | -
UDP-N-acetylglucosamine-N-acetylmuramyl-(pentapeptide)pyrophosphoryl-undecaprenol N-acetylglucosamine transferase | UDP-N-acetyl-D-glucosamine + Undecaprenyl-diphospho-N-acetylmuramoyl-L-alanyl-D-glutamyl-meso-2,6-diaminopimeloyl-D-alanyl-D-alanine => H+ + Undecaprenyl-diphospho-N-acetylmuramoyl-(N-acetylglucosamine)-L-ala-D-glu-meso-2,6-diaminopimeloyl-D-ala-D-ala + UDP | cytosol | 2.4.1.227 | - | -
Fatty-acid-CoA ligase (decanoate transport via vectoral Co-A coupling) | ATP [cytosol] + CoA [cytosol] + Decanoate (n-C10:0) [periplasm] + H+ [periplasm] => AMP [cytosol] + Decanoyl-CoA (n-C10:0CoA) [cytosol] + H+ [cytosol] + Diphosphate [cytosol] | several | - | WP_067966178.1 or WP_067966722.1 or WP_067969738.1 or WP_067970114.1 or WP_067973221.1 | -
Fatty-acid-CoA thioesterase (decanoate) | Decanoyl-CoA (n-C10:0CoA) + H2O => CoA + Decanoate (n-C10:0) + H+ | cytosol | 3.1.2.2 | WP_067965642.1 | -
Fatty-acid-CoA ligase (dodecanoate transport via vectoral Co-A coupling) | ATP [cytosol] + CoA [cytosol] + Dodecanoate (n-C12:0) [periplasm] + H+ [periplasm] => AMP [cytosol] + Dodecanoyl-CoA (n-C12:0CoA) [cytosol] + H+ [cytosol] + Diphosphate [cytosol] | several | - | WP_067966178.1 or WP_067966722.1 or WP_067969738.1 or WP_067970114.1 or WP_067973221.1 | -
Fatty-acid-CoA thioesterase (dodecanoate) | Dodecanoyl-CoA (n-C12:0CoA) + H2O => CoA + Dodecanoate (n-C12:0) + H+ | cytosol | 3.1.2.2 | WP_067965642.1 | -
Fatty-acid-CoA ligase (tetradecanoate transport via vectoral Co-A coupling) | ATP [cytosol] + CoA [cytosol] + H+ [periplasm] + Tetradecanoate (n-C14:0) [periplasm] => AMP [cytosol] + H+ [cytosol] + Diphosphate [cytosol] + Tetradecanoyl-CoA (n-C14:0CoA) [cytosol] | several | - | WP_067966178.1 or WP_067966722.1 or WP_067969738.1 or WP_067970114.1 or WP_067973221.1 | -
Fatty-acid-CoA thioesterase (tetradecanoate) | H2O + Tetradecanoyl-CoA (n-C14:0CoA) => CoA + H+ + Tetradecanoate (n-C14:0) | cytosol | 3.1.2.2 | WP_067965642.1 | -
Fatty-acid-CoA ligase (tetradecenoate transport via vectoral Co-A coupling) | ATP [cytosol] + CoA [cytosol] + H+ [periplasm] + Tetradecenoate (n-C14:1) [periplasm] => AMP [cytosol] + H+ [cytosol] + Diphosphate [cytosol] + Tetradecenoyl-CoA (n-C14:1CoA) [cytosol] | several | - | WP_067966178.1 or WP_067966722.1 or WP_067969738.1 or WP_067973221.1 | -
Fatty-acid-CoA thioesterase (tetradecenoate) | H2O + Tetradecenoyl-CoA (n-C14:1CoA) => CoA + H+ + Tetradecenoate (n-C14:1) | cytosol | - | WP_067965642.1 | -
Fatty-acid-CoA ligase (hexadecanoate transport via vectoral Co-A coupling) | ATP [cytosol] + CoA [cytosol] + H+ [periplasm] + Hexadecanoate (n-C16:0) [periplasm] => AMP [cytosol] + H+ [cytosol] + Palmitoyl-CoA (n-C16:0CoA) [cytosol] + Diphosphate [cytosol] | several | - | WP_067966178.1 or WP_067966722.1 or WP_067969738.1 or WP_067970114.1 or WP_067973221.1 | -
Fatty-acid-CoA thioesterase (hexadecanoate) | H2O + Palmitoyl-CoA (n-C16:0CoA) => CoA + H+ + Hexadecanoate (n-C16:0) | cytosol | 3.1.2.22 | WP_067965642.1 | -
Fatty-acid-CoA ligase (hexadecenoate transport via vectoral Co-A coupling) | ATP [cytosol] + CoA [cytosol] + H+ [periplasm] + Hexadecenoate (n-C16:1) [periplasm] => AMP [cytosol] + H+ [cytosol] + Hexadecenoyl-CoA (n-C16:1CoA) [cytosol] + Diphosphate [cytosol] | several | - | WP_067966178.1 or WP_067966722.1 or WP_067969738.1 or WP_067973221.1 | -
Fatty-acid-CoA thioesterase (hexadecenoate) | H2O + Hexadecenoyl-CoA (n-C16:1CoA) => CoA + H+ + Hexadecenoate (n-C16:1) | cytosol | - | WP_067965642.1 | -
Fatty-acid-CoA ligase (octadecanoate transport via vectoral Co-A coupling) | ATP [cytosol] + CoA [cytosol] + H+ [periplasm] + Octadecanoate (n-C18:0) [periplasm] => AMP [cytosol] + H+ [cytosol] + Diphosphate [cytosol] + Stearoyl-CoA (n-C18:0CoA) [cytosol] | several | - | WP_067966178.1 or WP_067966722.1 or WP_067969738.1 or WP_067973221.1 | -
Fatty-acid-CoA thioesterase (octadecanoate) | H2O + Stearoyl-CoA (n-C18:0CoA) => CoA + H+ + Octadecanoate (n-C18:0) | cytosol | 3.1.2.2 | WP_067965642.1 | -
Fatty-acid-CoA ligase (octadecenoate transport via vectoral Co-A coupling) | ATP [cytosol] + CoA [cytosol] + H+ [periplasm] + Octadecenoate (n-C18:1) [periplasm] => AMP [cytosol] + H+ [cytosol] + Octadecenoyl-CoA (n-C18:1CoA) [cytosol] + Diphosphate [cytosol] | several | - | WP_067966178.1 or WP_067966722.1 or WP_067969738.1 or WP_067973221.1 | -
Fatty-acid-CoA thioesterase (octadecenoate) | H2O + Octadecenoyl-CoA (n-C18:1CoA) => CoA + H+ + Octadecenoate (n-C18:1) | cytosol | - | WP_067965642.1 | -
Fatty-acid-CoA ligase (hexanoate transport via vectoral Co-A coupling) | ATP [cytosol] + CoA [cytosol] + H+ [periplasm] + Hexanoate (n-C6:0) [periplasm] => AMP [cytosol] + H+ [cytosol] + Hexanoyl-CoA (n-C6:0CoA) [cytosol] + Diphosphate [cytosol] | several | - | WP_067966178.1 or WP_067966722.1 or WP_067969738.1 or WP_067970114.1 or WP_067973221.1 | -
Fatty-acid-CoA thioesterase (hexanoate) | H2O + Hexanoyl-CoA (n-C6:0CoA) => CoA + H+ + Hexanoate (n-C6:0) | cytosol | - | WP_067965642.1 | -
Fatty-acid-CoA ligase (octanoate transport via vectoral Co-A coupling) | ATP [cytosol] + CoA [cytosol] + H+ [periplasm] + Octanoate (n-C8:0) [periplasm] => AMP [cytosol] + H+ [cytosol] + Octanoyl-CoA (n-C8:0CoA) [cytosol] + Diphosphate [cytosol] | several | - | WP_067966178.1 or WP_067966722.1 or WP_067969738.1 or WP_067970114.1 or WP_067973221.1 | -
Fatty-acid-CoA thioesterase (octanoate) | H2O + Octanoyl-CoA (n-C8:0CoA) => CoA + H+ + Octanoate (n-C8:0) | cytosol | - | WP_067965642.1 | -
Glucosamine-1-phosphate N-acetyltransferase | Acetyl-CoA + D-Glucosamine 1-phosphate => N-Acetyl-D-glucosamine 1-phosphate + CoA + H+ | cytosol | 2.3.1.157 | WP_067965716.1 or WP_067967749.1 | -
UDP-N-acetylglucosamine diphosphorylase | N-Acetyl-D-glucosamine 1-phosphate + H+ + UTP => Diphosphate + UDP-N-acetyl-D-glucosamine | cytosol | 2.7.7.23 | WP_067965716.1 or WP_067967749.1 | -
UDP-N-acetylglucosamine 1-carboxyvinyltransferase | Phosphoenolpyruvate + UDP-N-acetyl-D-glucosamine => Phosphate + UDP-N-acetyl-3-O-(1-carboxyvinyl)-D-glucosamine | cytosol | 2.5.1.7 | WP_067973371.1 | -
UDP-N-acetylenolpyruvoylglucosamine reductase | H+ + NADPH + UDP-N-acetyl-3-O-(1-carboxyvinyl)-D-glucosamine => NADP+ + UDP-N-acetylmuramate | cytosol | 1.3.1.98 | WP_084468639.1 | -
UDP-N-acetylmuramoyl-L-alanine synthetase | L-Alanine + ATP + UDP-N-acetylmuramate => ADP + H+ + Phosphate + UDP-N-acetylmuramoyl-L-alanine | cytosol | 6.3.2.8 | WP_067967403.1 | -
UDP-N-acetylmuramoyl-L-alanyl-D-glutamate synthetase | ATP + D-Glutamate + UDP-N-acetylmuramoyl-L-alanine => ADP + H+ + Phosphate + UDP-N-acetylmuramoyl-L-alanyl-D-glutamate | cytosol | 6.3.2.9 | WP_067967400.1 | -
UDP-N-acetylmuramoyl-L-alanyl-D-glutamyl-meso-2,6-diaminopimelate synthetase | Meso-2,6-Diaminoheptanedioate + ATP + UDP-N-acetylmuramoyl-L-alanyl-D-glutamate => ADP + H+ + Phosphate + UDP-N-acetylmuramoyl-L-alanyl-D-gamma-glutamyl-meso-2,6-diaminopimelate | cytosol | 6.3.2.13 | WP_067967391.1 or WP_067972078.1 | -
Alpha-D-glucose cytidylyltransferase | CTP + D-Glucose 1-phosphate + H+ <=> Diphosphate + CDP-glucose | cytosol | 2.7.7.33 | - | -
CDP glucose 4 6 dehydratase | CDP-glucose => H2O + CDP-4-dehydro-6-deoxy-D-glucose | cytosol | 4.2.1.45 | - | -
CDP 4 dehydro 6 deoxyglucose reductase | H+ + NADH + CDP-4-dehydro-6-deoxy-D-glucose => H2O + NAD+ + CDP-4-dehydro-3-6-dideoxy-D-glucose | cytosol | - | - | -
CDP abequose synthase | H+ + NADH + CDP-4-dehydro-3-6-dideoxy-D-glucose => NAD+ + CDP-abequose | cytosol | - | - | -
Abequosyl transferase | CDP-abequose + Undecaprenyl diphosphate galactose-rhamnose-mannose => CDP + H+ + Undecaprenyl diphosphate galactose-rhamnose-mannose-abequose | cytosol | - | - | -
O-antigen Acetyl-Transferase | Acetyl-CoA + Undecaprenyl diphosphate galactose-rhamnose-mannose-abequose => CoA + Undecaprenyl diphosphate galactose-rhamnose-mannose-abequose-acetyl | cytosol | - | - | -
Glucose-1-phosphate thymidylyltransferase | DTTP + D-Glucose 1-phosphate + H+ => DTDPglucose + Diphosphate | cytosol | 2.7.7.24 | WP_067967759.1 or WP_067972606.1 | -
DTDPglucose 4,6-dehydratase | DTDPglucose => DTDP-4-dehydro-6-deoxy-D-glucose + H2O | cytosol | 4.2.1.46 | WP_067967758.1 or WP_067972610.1 | -
DTDP-4-dehydrorhamnose 3,5-epimerase | DTDP-4-dehydro-6-deoxy-D-glucose => DTDP-4-dehydro-6-deoxy-L-mannose | cytosol | 5.1.3.13 | WP_084469331.1 | -
DTDP-4-dehydrorhamnose reductase | DTDP-4-dehydro-6-deoxy-L-mannose + H+ + NADPH => DTDP-L-rhamnose + NADP+ | cytosol | 1.1.1.133 | - | -
Rhamnosyl transferase | DTDP-L-rhamnose + Undecaprenyl diphosphate galactose => DTDP + H+ + Undecaprenyl diphosphate galactose-rhamnose | cytosol | - | - | -
Mannosyl transferase | GDP-D-mannose + Undecaprenyl diphosphate galactose-rhamnose => GDP + H+ + Undecaprenyl diphosphate galactose-rhamnose-mannose | cytosol | - | - | -
UTP-glucose-1-phosphate uridylyltransferase (irreversible) | D-Glucose 1-phosphate + H+ + UTP => Diphosphate + UDPglucose | cytosol | 2.7.7.9 | WP_067967749.1 or WP_067972152.1 | -
UDPglucose 6-dehydrogenase | H2O + 2 NAD+ + UDPglucose => 3 H+ + 2 NADH + UDP-D-glucuronate | cytosol | 1.1.1.22 | WP_067967774.1 or WP_067969960.1 | -
Glutamine-fructose-6-phosphate transaminase | D-Fructose 6-phosphate + L-Glutamine => D-Glucosamine 6-phosphate + L-Glutamate | cytosol | 2.6.1.16 | WP_067963459.1 or WP_067975616.1 | -
Phosphoglucosamine mutase | D-Glucosamine 1-phosphate <=> D-Glucosamine 6-phosphate | cytosol | 5.4.2.10 | - | -
Glutamate racemase | D-Glutamate <=> L-Glutamate | cytosol | 5.1.1.3 | WP_067963866.1 | -
Myo-inositol 1-phosphatase | H2O + 1D-myo-Inositol 1-phosphate => Myo-Inositol + Phosphate | cytosol | 3.1.3.25 | WP_067968854.1 | -
Murein polymerizing transglycosylase | 2 Undecaprenyl-diphospho-N-acetylmuramoyl-(N-acetylglucosamine)-L-ala-D-glu-meso-2,6-diaminopimeloyl-D-ala-D-ala => 2 H+ + Two linked disacharide pentapeptide murein units (uncrosslinked, middle of chain) + 2 Undecaprenyl diphosphate | extracellular space | - | WP_067970448.1 | -
Murein crosslinking transpeptidase 1A:(A2pm->D-ala) (periplasm) | Two linked disacharide pentapeptide murein units (uncrosslinked, middle of chain) => D-Alanine + Two disacharide linked murein units, pentapeptide crosslinked tetrapeptide (A2pm->D-ala) (middle of chain) | extracellular space | - | WP_067970448.1 | -
Murein crosslinking transpeptidase 1B:(A2pm->A2pm) (periplasm) | Two linked disacharide pentapeptide murein units (uncrosslinked, middle of chain) => D-Alanyl-D-alanine + Two disacharide linked murein units, pentapeptide corsslinked tripeptide (A2pm->A2pm) (middle of chain) | extracellular space | - | WP_067970448.1 | -
Murein polymerizing transglycosylase 2 (three linked units) | Two linked disacharide pentapeptide murein units (uncrosslinked, middle of chain) + Undecaprenyl-diphospho-N-acetylmuramoyl-(N-acetylglucosamine)-L-ala-D-glu-meso-2,6-diaminopimeloyl-D-ala-D-ala => H+ + Three linked disacharide pentapeptide murein units (uncrosslinked, middle of chain) + Undecaprenyl diphosphate | extracellular space | - | WP_067970448.1 | -
Murein crosslinking transpeptidase 1A:(A2pm->D-ala) (periplasm) | Three linked disacharide pentapeptide murein units (uncrosslinked, middle of chain) => 2 D-Alanine + Three disacharide linked murein units (pentapeptide crosslinked tetrapeptide (A2pm->D-ala) tetrapeptide corsslinked tetrapeptide (A2pm->D-ala)) (middle of chain) | extracellular space | - | WP_067970448.1 | -
Undecaprenyl-diphosphatase | H2O + Undecaprenyl diphosphate => H+ + Phosphate + Undecaprenyl phosphate | cytosol | - | WP_067974397.1 | -
Undecaprenol-phosphate galactosephosphotransferase | 2 H+ + Undecaprenyl phosphate + UDPgalactose => UMP + Undecaprenyl diphosphate galactose | cytosol | - | - | -

Genes: WP_067970150.1, WP_067970345.1, WP_067970644.1, WP_067971103.1, WP_067964295.1, WP_067972621.1, WP_067973221.1, WP_067975415.1, WP_067965903.1, WP_067966879.1, WP_067965642.1, WP_067966178.1, WP_067966722.1, WP_067969738.1, WP_067970114.1, WP_067965716.1, WP_067967749.1, WP_067967759.1, WP_067972606.1, WP_067972152.1, WP_067963459.1, WP_067975616.1, WP_067963866.1, WP_067970448.1, WP_067968854.1, WP_067967397.1, WP_084469331.1, WP_067967758.1, WP_067972610.1, WP_067967391.1, WP_067972078.1, WP_067973371.1, WP_067967400.1, WP_067967403.1, WP_084468639.1, WP_067974397.1, WP_067967774.1, WP_067969960.1, WP_067967394.1

Subsystem: Cell Envelope Biosynthesis